Protein lipoylation via exogenous pathway in candidate division MSBL1 archaeon SCGC-AAA833F18

Class: Protein modification. Proteins placed by automatic annotation (unreviewed entries).

Sub-pathway: protein N(6)-(lipoyl)lysine from lipoate
Step 1 of 2: lipoate--protein ligase (EC 6.3.1.20). Genes: AKJ35_01485 (A0A133VRJ2)
  L-lysyl-[lipoyl-carrier protein] + (R)-lipoate + ATP = N(6)-[(R)-lipoyl]-L-lysyl-[lipoyl-carrier protein] + AMP + diphosphate + H(+) [RHEA:49288]
